Organism: Saccharum spontaneum
Source: MapMan bin assignment (PLAZA 5.0)

Genes assigned to this bin (33):
Sspon.01G0026670-1A, Sspon.08G0021500-1T, Sspon.06G0012500-2B, Sspon.04G0004590-1A, Sspon.01G0026670-2B, Sspon.04G0008520-4D, Sspon.06G0002910-2B, Sspon.04G0008520-2P, Sspon.06G0002910-4D, Sspon.08G0009590-1A, Sspon.04G0004590-2B, Sspon.04G0008520-1A, Sspon.04G0008520-1P, Sspon.06G0002910-1A, Sspon.01G0026670-4D, Sspon.01G0026670-3C, Sspon.04G0008520-3P, Sspon.04G0008520-3C, Sspon.06G0002910-3C, Sspon.04G0004240-1A, Sspon.04G0008520-2B, Sspon.08G0021500-3D, Sspon.08G0021500-2C, Sspon.06G0012500-4D, Sspon.02G0000150-1A,
Sspon.08G0009590-2C, Sspon.04G0004590-3C, Sspon.06G0012500-1A, Sspon.02G0000150-2B, Sspon.08G0021500-1B, Sspon.04G0004240-2C, Sspon.04G0018450-2B, Sspon.04G0018450-1A

MapMan bin: RNA biosynthesis > transcriptional regulation > C2C2 transcription factor superfamily > transcription factor (BBX-CO)
Identifier: 15.5.1.2
Parent bin: RNA biosynthesis > transcriptional regulation > C2C2 transcription factor superfamily
